Hydrogen sulfide biosynthesis in Polymorphospora rubra

Class: Sulfur metabolism. Proteins placed by automatic annotation (unreviewed entries).

Sub-pathway: sulfite from sulfate
Step 1 of 3: sulfate adenylyltransferase (EC 2.7.7.4). Genes: cysN (Prubr_33110, A0A810N0B3)
  sulfate + ATP + H(+) = adenosine 5'-phosphosulfate + diphosphate [RHEA:18133]
